# Vitamin B6 metabolism - Corynebacterium lizhenjunii
KEGG pathway cliz00750
Organism: Corynebacterium lizhenjunii (Prokaryotes > Bacteria > Actinomycetota > Corynebacterium)
Derived from the reference map by orthology, which does not show that the pathway is active here.
Class: Metabolism > Metabolism of cofactors and vitamins

Reactions
- 2-Oxo-3-hydroxy-4-phosphobutanoate <=> O-Phospho-4-hydroxy-L-threonine. O-Phospho-4-hydroxy-L-threonine + 2-Oxoglutarate <=> 2-Oxo-3-hydroxy-4-phosphobutanoate + L-Glutamate (R05085, EC 2.6.1.52). Catalysed by phosphoserine aminotransferase: G7Y31_03415.
- D-Ribose 5-phosphate + D-Glyceraldehyde 3-phosphate + L-Glutamine => Pyridoxal phosphate. D-Ribose 5-phosphate + D-Glyceraldehyde 3-phosphate + L-Glutamine <=> Pyridoxal phosphate + L-Glutamate + 3 H2O + Orthophosphate (R10089, EC 4.3.3.6). Catalysed by pyridoxal 5'-phosphate synthase pdxS subunit: pdxS (G7Y31_09415); pyridoxal 5'-phosphate synthase pdxT subunit: pdxT (G7Y31_09410).
- O-Phospho-4-hydroxy-L-threonine => 4-Hydroxy-L-threonine. O-Phospho-4-hydroxy-L-threonine + H2O <=> 4-Hydroxy-L-threonine + Orthophosphate (R05086, EC 4.2.3.1). Catalysed by threonine synthase: G7Y31_08280.
- Pyridoxal => Pyridoxal phosphate. ATP + Pyridoxal <=> ADP + Pyridoxal phosphate (R00174, EC 2.7.1.35). Catalysed by pyridoxine kinase: pdxY (G7Y31_08630).
- Pyridoxine => Pyridoxine phosphate. ATP + Pyridoxine <=> ADP + Pyridoxine phosphate (R01909, EC 2.7.1.35). Catalysed by pyridoxine kinase: pdxY.
- Pyridoxamine => Pyridoxamine phosphate. ATP + Pyridoxamine <=> ADP + Pyridoxamine phosphate (R02493, EC 2.7.1.35). Catalysed by pyridoxine kinase: pdxY.

Modules complete in this genome
- Pyridoxal phosphate biosynthesis, R5P + glyceraldehyde-3P + glutamine => pyridoxal-P (M00916)
